D-alanine biosynthesis in Chloracidobacterium thermophilum B

Class: Amino-acid biosynthesis. Proteins placed by automatic annotation (unreviewed entries).

Sub-pathway: D-alanine from L-alanine
Step 1 of 1: alanine racemase (EC 5.1.1.1). Genes: Cabther_A0054 (G2LFA1)
  L-alanine = D-alanine [RHEA:20249]
